A KEGG organism pathway
Organism: Candidiatus Paracoxiella cheracis (Prokaryotes > Bacteria > other Gammaproteobacteria > Paracoxiella)
Genes are placed on KEGG's reference pathway by orthology. The organism may not use every step.
Only part of this genome's gene assignments is listed here.

## Reactions
L-Tyrosine <=> 3-(4-Hydroxyphenyl)pyruvate. L-Tyrosine + 2-Oxoglutarate <=> 3-(4-Hydroxyphenyl)pyruvate + L-Glutamate (R00734, EC 2.6.1.1). Catalysed by aspartate aminotransferase: ACJMKR_04055.

This pathway is Novobiocin biosynthesis - Candidiatus Paracoxiella cheracis.
KEGG pathway cchr00401
Class: Metabolism > Biosynthesis of other secondary metabolites
